One subsystem of EMBL GEMs Epibacterium ulvae U95, a genome-scale metabolic model of Epibacterium ulvae U95: 5 reactions and 7 genes.
The model file names no subsystems; reactions are grouped by the subsystem or pathway that their identifiers have in BiGG, VMH, KEGG or MetaCyc, so a group may be only a fragment of its pathway.

1. Malate synthase, EC 2.3.3.9
   Acetyl-CoA + Glyoxylate + H2O -> CoA + H+ + L-Malate  (cytosol)
   Genes: WP_090220520.1

2. Malic enzyme (NADP), EC 1.1.1.40
   L-Malate + NADP+ -> CO2 + NADPH + Pyruvate  (cytosol)
   Genes: WP_090216629.1 or WP_090220899.1

3. Inorganic diphosphatase, EC 3.6.1.1
   H2O + Diphosphate -> H+ + 2 Phosphate  (cytosol)
   Genes: WP_090216521.1 or WP_090216894.1 or WP_090218345.1

4. Inorganic triphosphatase, EC 3.6.1.25
   H2O + Inorganic triphosphate -> H+ + Phosphate + Diphosphate  (cytosol)
   Genes: WP_090216521.1 or WP_090218345.1

5. Phosphoenolpyruvate carboxykinase, EC 4.1.1.49
   ATP + Oxaloacetate -> ADP + CO2 + Phosphoenolpyruvate  (cytosol)
   Genes: WP_090220360.1

Genes: WP_090220520.1, WP_090216629.1, WP_090220899.1, WP_090216521.1, WP_090216894.1, WP_090218345.1, WP_090220360.1

Subsystem: Anaplerotic Reactions